# Base excision repair - Thermococcus chitonophagus
KEGG pathway tch03410
Organism: Thermococcus chitonophagus (Prokaryotes > Archaea > Methanobacteriota > Thermococcus)
Projected from a reference pathway through KEGG orthologs, so not all of it need apply to this organism.
Class: Genetic Information Processing > Replication and repair

Genes
* CHITON_1712: Endonuclease III [K10773; EC 3.2.2.-, 4.2.99.18]
* CHITON_0653: DNA polymerase sliding clamp protein PCNA [K04802]
* CHITON_1662: Flap structure-specific endonuclease [K04799; EC 3.1.-.-]
* CHITON_1858: ATP-dependent DNA ligase [K10747; EC 6.5.1.1, 6.5.1.6, 6.5.1.7]
* CHITON_1215: 3-methyladenine DNA glycosylase [K01247; EC 3.2.2.21]
* CHITON_1692: Uracil-DNA glycosylase, family 4 [K21929; EC 3.2.2.27]
* CHITON_0472: Endonuclease IV [K01151; EC 3.1.21.2]
* CHITON_0157: Single-stranded-DNA-specific exonuclease RecJ [K07462; EC 3.1.-.-]
